Organism: Ceratophyllum demersum
Source: MapMan bin assignment (PLAZA 5.0)

Genes assigned to this bin (2):
- CDE02G3164
- CDE08G1578

MapMan bin: RNA processing > RNA modification > tRNA methylation > tRNA uridine-methyltransferase (TRM2)
Identifier: 16.5.7.7
Parent bin: RNA processing > RNA modification > tRNA methylation
